Pathway figure: Synthesis Pathway Used in R1 and Hydroxymethyl Group Position Optimization of m-Terphenyls 4a–4h
Paper: Terphenyl-Based Small-Molecule Inhibitors of Programmed Cell Death-1/Programmed Death-Ligand 1 Protein–Protein Interaction. Damian Muszak, et al. J Med Chem. 2021 Aug 12;64(15):11614-11636. PMC8365601, SF1
Text mining of the figure suggests these Mus musculus genes: Br, ci, Meta, oh

Caption: Reagents and conditions: (a) 1a–c, 4-benzodioxane-6-boronic acid, Pd(dppf)Cl2·DCM, K2CO3, dioxane/water 2:1, 80 °C, 3 h, 47–61%; (b) 2a–c, (hydroxymethyl)phenylboronic acid, Pd(dppf)Cl2·DCM, K2CO3, dioxane/water 2:1, 80 °C, 3 h, 32–56%; (c) for 4f: 4d (R1 = NH2), HBr, NaNO2, CuBr2, 70 °C, 2 h, 9%; for 4g: 4d (R1 = NH2), HCl, NaNO2, KI, RT, 16 h, 28%; for 4h: 4d (R1 = NH2), HCl, NaNO2, CuCN, KCN, RT, 4 h, 21%.
